EMBL GEMs Pseudomonas anguilliseptica DSM 12111: Valine, leucine, and isoleucine metabolism
Organism: Pseudomonas anguilliseptica DSM 12111
20 reactions and 13 genes.
The model file names no subsystems; reactions are grouped by the subsystem or pathway that their identifiers have in BiGG, VMH, KEGG or MetaCyc, so a group may be only a fragment of its pathway.

- H2O + (S)-3-Hydroxyisobutyryl-CoA → CoA + H+ + 3-Hydroxy-2-methylpropanoate in the cytosol. 3-hydroxyisobutyryl-CoA hydrolase (EC 3.1.2.4), no gene assigned.
- NAD+ + 3-Hydroxy-2-methylpropanoate → H+ + NADH + (S)-Methylmalonate semialdehyde in the cytosol. 3-hydroxyisobutyrate dehydrogenase (EC 1.1.1.35), encoded by WP_090387879.1.
- H+ + 2 Pyruvate → (S)-2-Acetolactate + CO2 in the cytosol. Acetolactate synthase (EC 2.2.1.6), encoded by WP_090256033.1 and WP_090387605.1.
- (R)-2,3-Dihydroxy-3-methylbutanoate + NADP+ ⇌ (S)-2-Acetolactate + H+ + NADPH in the cytosol. Ketol-acid reductoisomerase (2,3-dihydroxy-3-methylbutanoate) (EC 1.1.1.86), encoded by WP_090376057.1.
- O2 + 2 Isobutyryl-CoA → 2 H2O + 2 2-Methylprop-2-enoyl-CoA in the cytosol. Acyl CoA dehydrogenase  isobutyryl CoA (EC 1.3.99.2), encoded by WP_090387882.1.
- (R)-2,3-Dihydroxy-3-methylbutanoate → 3-Methyl-2-oxobutanoate + H2O in the cytosol. Dihydroxy-acid dehydratase (2,3-dihydroxy-3-methylbutanoate) (EC 4.2.1.9), encoded by WP_090380229.1.
- 3-Methyl-2-oxobutanoate + Acetyl-CoA + H2O → 3-Carboxy-3-hydroxy-4-methylpentanoate + CoA + H+ in the cytosol. 2-isopropylmalate synthase (EC 2.3.3.13), encoded by WP_090375476.1.
- 2-Isopropylmaleate + H2O ⇌ 3-Carboxy-3-hydroxy-4-methylpentanoate in the cytosol. 2-isopropylmalate hydratase (EC 4.2.1.33), encoded by WP_090384268.1 and WP_090384272.1.
- H2O + NAD+ + L-Valine ⇌ 3-Methyl-2-oxobutanoate + H+ + NADH + Ammonium in the cytosol. Valine dehydrogenase (EC 1.4.1.23, 1.4.1.9), encoded by WP_090387977.1.
- 2-Oxoglutarate + L-Valine ⇌ 3-Methyl-2-oxobutanoate + L-Glutamate in the cytosol. Valine transaminase (EC 2.6.1.6), encoded by WP_090380709.1.
- 2-Oxoglutarate + L-Isoleucine ⇌ (S)-3-Methyl-2-oxopentanoate + L-Glutamate in the cytosol. Isoleucine transaminase (EC 2.6.1.42), encoded by WP_090380709.1.
- 4-Methyl-2-oxopentanoate + L-Glutamate → 2-Oxoglutarate + L-Leucine in the cytosol. Leucine transaminase (irreversible) (EC 2.6.1.67), encoded by WP_090380709.1.
- H2O + L-Leucine + NAD+ ⇌ 4-Methyl-2-oxopentanoate + H+ + NADH + Ammonium in the cytosol. L leucine dehydrogenase (EC 1.4.1.9), encoded by WP_090387977.1.
- 3-Carboxy-2-hydroxy-4-methylpentanoate + NAD+ → 3-Carboxy-4-methyl-2-oxopentanoate + H+ + NADH in the cytosol. 3-isopropylmalate dehydrogenase (EC 1.1.1.85), encoded by WP_090384279.1.
- 3-Carboxy-4-methyl-2-oxopentanoate + H+ → 4-Methyl-2-oxopentanoate + CO2 in the cytosol. 2-Oxo-4-methyl-3-carboxypentanoate decarboxylation (EC 1.1.1.85), spontaneous (no gene).
- 3-Carboxy-2-hydroxy-4-methylpentanoate ⇌ 2-Isopropylmaleate + H2O in the cytosol. 3-isopropylmalate dehydratase (EC 4.2.1.33), encoded by WP_090384268.1 and WP_090384272.1.
- L-Threonine → 2-Oxobutanoate + Ammonium in the cytosol. L-threonine deaminase (EC 4.3.1.19), encoded by WP_090387697.1.
- 2-Oxobutanoate + H+ + Pyruvate → (S)-2-Aceto-2-hydroxybutanoate + CO2 in the cytosol. 2-aceto-2-hydroxybutanoate synthase (EC 2.2.1.6), encoded by WP_090256033.1 and WP_090387605.1.
- (S)-2-Aceto-2-hydroxybutanoate + H+ + NADPH ⇌ (R)-2,3-Dihydroxy-3-methylpentanoate + NADP+ in the cytosol. Ketol-acid reductoisomerase (2-Acetolactate) (EC 1.1.1.86), encoded by WP_090376057.1.
- (R)-2,3-Dihydroxy-3-methylpentanoate → (S)-3-Methyl-2-oxopentanoate + H2O in the cytosol. Dihydroxy-acid dehydratase (2,3-dihydroxy-3-methylpentanoate) (EC 4.2.1.9), encoded by WP_090380229.1.

Genes: WP_090256033.1, WP_090387605.1, WP_090387882.1, WP_090380229.1, WP_090387879.1, WP_090380709.1, WP_090384279.1, WP_090384268.1, WP_090384272.1, WP_090375476.1, WP_090376057.1, WP_090387977.1, WP_090387697.1